# Vancomycin resistance - Chlamydia gallinacea
KEGG pathway cgz01502
Organism: Chlamydia gallinacea (Prokaryotes > Bacteria > Chlamydiota > Chlamydia)
Projected from a reference pathway through KEGG orthologs, so not all of it need apply to this organism.
Class: Human Diseases > Drug resistance: antimicrobial

Genes
M787_001120: UDP-N-acetylmuramate--L-alanine ligase [K01921; EC 6.3.2.4]
M787_001150: muramoyl-DAP ligase [K01929; EC 6.3.2.10]
M787_001145: phospho-N-acetylmuramoyl-pentapeptide-transferase [K01000; EC 2.7.8.13]
M787_001125: undecaprenyldiphospho-muramoylpentapeptide beta-N-acetylglucosaminyltransferase [K02563; EC 2.4.1.227]
